Brassinosteroid biosynthesis in Oryza sativa Japonica Group

Class: Plant hormone biosynthesis. Proteins placed by automatic annotation (unreviewed entries).

Member: 3-oxo-5alpha-steroid 4-dehydrogenase (NADP(+)) (EC 1.3.1.22). Genes: Os11g0184100 (C7J8H0), Os01g0851600 (Q8LQ34)
  a 3-oxo-5alpha-steroid + NADP(+) = a 3-oxo-Delta(4)-steroid + NADPH + H(+) [RHEA:54384]
Other members. Genes: B7ERM4
